Organism: Lolium perenne
Source: MapMan bin assignment (PLAZA 5.0)

Genes assigned to this bin (1):
- V3.Lp_chr4_0G6838

MapMan bin: Vesicle trafficking > post-Golgi trafficking > vesicle tethering > HOPS/CORVET tethering complexes > HOPS-specific component VPS39
Identifier: 22.3.4.9.5
Parent bin: Vesicle trafficking > post-Golgi trafficking > vesicle tethering > HOPS/CORVET tethering complexes
